Reactions with no subsystem in Prevotella corporis DSM 18810 JCM 8529
Subsystem of EMBL GEMs Prevotella corporis DSM 18810 JCM 8529, a genome-scale metabolic model of Prevotella corporis DSM 18810 JCM 8529. It holds 12 reactions and 8 genes.

1. Alcohol dehydrogenase (ethanol, NADP) (ALCD2yi), EC 1.1.1.71
   Acetaldehyde + H+ + NADPH → Ethanol + NADP+  (cytosol)
   Genes: H515_RS0106675

2. Arsenate reductase (thioredoxin) (ASR2), EC 1.20.4.4
   Arsenate + Reduced thioredoxin → Arsenite + H2O + Oxidized thioredoxin  (cytosol)
   Genes: WP_025073292.1

3. Glutathione peroxidase (GTHPe_1)
   Oxidized glutathione + 2 H2O ⇌ 2 Reduced glutathione + Hydrogen peroxide  (extracellular space)
   Genes: H515_RS0101165

4. 2-hydroxyhepta-2,4-diene-1,7-dioate isomerase (HHDDI_1)
   2-Hydroxyhepta-2-4-dienedioate ⇌ 2-Oxohept-3-ene-1,7-dioate  (cytosol)

5. Phosphoglucosamine mutase (PGAMTi), EC 5.4.2.10
   D-Glucosamine 6-phosphate → D-Glucosamine 1-phosphate  (cytosol)

6. Phosphoglycerate kinase (PGK_1)
   3-Phospho-D-glyceroyl phosphate + ADP ⇌ 3-Phospho-D-glycerate + ATP  (cytosol)
   Genes: H515_RS0107410

7. Phosphoglycerate mutase (PGM_1), EC 5.4.2.12
   3-Phospho-D-glycerate ⇌ D-Glycerate 2-phosphate  (cytosol)
   Genes: gpmI or H515_RS0105435

8. Phosphonate hydrogenase (periplasm) (PPTHpp)
   H2O + Phosphonate → H2 + Phosphate  (periplasm)

9. SCYSSL (SCYSSL_1)
   2 Reduced glutathione + S-Sulfo-L-cysteine ⇌ L-Cysteine + Oxidized glutathione + H+ + Sulfite  (cytosol)

10. Biomass reaction (Growth)
   0.000215957 10-Formyltetrahydrofolate + 0.497466 L-Alanine + 0.000215957 S-Adenosyl-L-methionine + 0.286451 L-Arginine + 0.233442 L-Asparagine + 0.233442 L-Aspartate + 52.4155 ATP + 0.00504062 Calcium + 0.00504062 Chloride + 0.000557809 CoA + 9.68419e-05 Co2+ + 0.129292 CTP + 0.000686609 Cu2+ + 0.0886878 L-Cysteine + 0.0253397 DATP + 0.0261638 DCTP + 0.0261638 DGTP + 0.0253397 DTTP + 0.000215957 FAD + 0.00650293 Fe2+ + 0.00756142 Fe3+ + 0.254849 L-Glutamine + 0.254849 L-Glutamate + 0.59329 Glycine + 0.208303 GTP + 47.0666 H2O + 0.0917461 L-Histidine + 0.281354 L-Isoleucine + 0.189029 Potassium + 0.436303 L-Leucine + 0.332324 L-Lysine + 0.148832 L-Methionine + 0.00840103 Magnesium + 0.000215957 5,10-Methylenetetrahydrofolate + 0.000669178 Mn2+ + 9.68419e-05 Menaquinol 8 + 0.00177318 NAD+ + 0.000432883 NADP+ + 0.179414 L-Phenylalanine + 0.214074 L-Proline + 0.000215957 Pyridoxal 5'-phosphate + 0.000215957 Riboflavin + 0.208977 L-Serine + 0.004201 Sulfate + 0.000215957 5,6,7,8-Tetrahydrofolate + 0.000215957 Thiamine diphosphate + 0.245675 L-Threonine + 0.0550478 L-Tryptophan + 0.133541 L-Tyrosine + 0.0968419 Undecaprenyl-diphospho-N-acetylmuramoyl-(N-acetylglucosamine)-L-ala-D-glu-meso-2,6-diaminopimeloyl-D-ala-D-ala + 0.139553 UTP + 0.409798 L-Valine + 0.000330231 Zinc → 52.2462 ADP + 52.2462 H+ + 52.242 Phosphate + 0.749462 Diphosphate  (cytosol)

11. Ferredoxin : nadp reductase (FRNDPR2r_1)
   H+ + NADH + 2 NADP+ + Ferredoxin (reduced form 4:2) → NAD+ + 2 NADPH + Ferredoxin (oxidized form 4:2)  (cytosol)
   Genes: H515_RS0112280

12. Pyruvate synthase (POR_2)
   CoA + Pyruvate + Ferredoxin (oxidized form 4:2) ⇌ Acetyl-CoA + CO2 + H+ + Ferredoxin (reduced form 4:2)  (cytosol)
   Genes: nifJ

Genes: H515_RS0106675, WP_025073292.1, H515_RS0112280, H515_RS0101165, H515_RS0107410, gpmI, H515_RS0105435, nifJ